Organism: Synechococcus lacustris str. Tous. Proteins placed by automatic annotation (unreviewed entries).

Member: UDP-glucose 4-epimerase (EC 5.1.3.2). Genes: galE (C7K08_11875, A0A2P7EBS1)
  UDP-alpha-D-glucose = UDP-alpha-D-galactose [RHEA:22168]

Pathway: galactose metabolism (carbohydrate metabolism) in Synechococcus lacustris str. Tous.
